Organism: Aggregatimonas sangjinii. Proteins placed by automatic annotation (unreviewed entries).

Member: aldose 1-epimerase (EC 5.1.3.3). Genes: FGM00_14830 (A0A5B7SUX6)
  alpha-D-glucose = beta-D-glucose [RHEA:10264]
Other members. Genes: FGM00_11745 (A0A5B7SQC3)

Pathway: hexose metabolism (carbohydrate metabolism) in Aggregatimonas sangjinii.
